# RNA processing > pre-mRNA splicing > U12-type-intron-specific minor spliceosome > U11 small nuclear ribonucleoprotein particle (snRNP) > protein factor (U11-48K)

Organism: Triticum aestivum
Source: MapMan bin assignment (PLAZA 5.0)

Genes assigned to this bin (3):
- LOC123188993 (U11/U12 small nuclear ribonucleoprotein 48 kDa protein)
- LOC123045251 (U11/U12 small nuclear ribonucleoprotein 48 kDa protein)
- LOC123053084 (U11/U12 small nuclear ribonucleoprotein 48 kDa protein)

Identifier: 16.2.4.1.2
Parent bin: RNA processing > pre-mRNA splicing > U12-type-intron-specific minor spliceosome > U11 small nuclear ribonucleoprotein particle (snRNP)
